One subsystem of AGORA2 Comamonas terrigena FDAARGOS 394 pRIID 98, a genome-scale metabolic model of Comamonas terrigena FDAARGOS 394 pRIID 98, version 2.01: 13 reactions and 18 genes.

- 2 Acetyl-CoA <=> Acetoacetyl-CoA + Coenzyme A in the cytosol. Acetyl Coenzyme A C-Acetyltransferase (EC 2.3.1.9), encoded by (CRM82_RS05245 or CRM82_RS20995 or CRM82_RS12865 or CRM82_RS14670 or CRM82_RS02930 or CRM82_RS00170) or (CRM82_RS20995 or CRM82_RS12865 or CRM82_RS00170 or CRM82_RS14670 or CRM82_RS02930 or CRM82_RS06195).
- chorismate + L-glutamine => anthranilate + L-glutamate + proton + Pyruvate in the cytosol. anthranilate synthase (EC 4.1.3.27), encoded by CRM82_RS01420 and CRM82_RS01410.
- anthranilate + 5-Phospho-alpha-D-ribose 1-diphosphate => Diphosphate + N-(5-Phospho-D-ribosyl)anthranilate in the cytosol. anthranilate phosphoribosyltransferase (EC 2.4.2.18), encoded by CRM82_RS01405.
- N-(5-Phospho-D-ribosyl)anthranilate <=> 1-(2-Carboxyphenylamino)-1-deoxy-D-ribulose 5-phosphate in the cytosol. phosphoribosylanthranilate isomerase (EC 5.3.1.24), encoded by CRM82_RS19845.
- 1-(2-Carboxyphenylamino)-1-deoxy-D-ribulose 5-phosphate + proton => C-(3-Indolyl)-glycerol 3-phosphate + Carbon dioxide + Water in the cytosol. indole-3-glycerol-phosphate synthase (EC 4.1.1.48), encoded by CRM82_RS01400.
- C-(3-Indolyl)-glycerol 3-phosphate + L-serine => Glyceraldehyde 3-phosphate + Water + L-tryptophan in the cytosol. tryptophan synthase (indoleglycerol phosphate) (EC 4.2.1.20), encoded by CRM82_RS19850 and CRM82_RS19855.
- C-(3-Indolyl)-glycerol 3-phosphate <=> Glyceraldehyde 3-phosphate + Indole in the cytosol. (1S,2R)-1-C-(indol-3-yl)glycerol 3-phosphate (EC 4.2.1.20), encoded by CRM82_RS19855 and CRM82_RS19850.
- Indole + L-serine => Water + L-tryptophan in the cytosol. tryptophan synthase (indole) (EC 4.2.1.122, 4.2.1.20), encoded by CRM82_RS19850 and CRM82_RS19855.
- proton + L-tryptophan => Carbon dioxide + Tryptamine in the cytosol. L-Tryptophan Decarboxy-Lyase (EC 4.1.1.28), encoded by CRM82_RS11920.
- O2 + L-tryptophan => N-formyl-L-kynurenine in the cytosol. L-Tryptophan:Oxygen 2, 3-Oxidoreductase (Decyclizing) (EC 1.13.11.11, 1.13.11.52), encoded by CRM82_RS19080.
- N-formyl-L-kynurenine + Water => L-kynurenine + Formate + proton in the cytosol. N-Formyl-L-Kynurenine Amidohydrolase (EC 3.5.1.9), encoded by CRM82_RS19055.
- chorismate + Ammonium => anthranilate + Water + proton + Pyruvate in the cytosol. anthranilate synthase 2 (EC 4.1.3.27), encoded by CRM82_RS01410 and CRM82_RS01420.
- Water + 3-hydroxy-L-kynurenine => 3-hydroxyanthranilate + L-alanine in the cytosol. 3-Hydroxy-L-Kynurenine Hydrolase (EC 3.7.1.3), encoded by CRM82_RS19060.

Genes: CRM82_RS05245, CRM82_RS20995, CRM82_RS12865, CRM82_RS14670, CRM82_RS02930, CRM82_RS00170, CRM82_RS06195, CRM82_RS01405, CRM82_RS01420, CRM82_RS01410, CRM82_RS19055, CRM82_RS19060, CRM82_RS01400, CRM82_RS11920, CRM82_RS19845, CRM82_RS19080, CRM82_RS19850, CRM82_RS19855

Subsystem: Tryptophan metabolism